A KEGG organism pathway
Organism: Desulfofarcimen acetoxidans (Prokaryotes > Bacteria > Clostridia > Desulfofarcimen)
Projected from a reference pathway through KEGG orthologs, so not all of it need apply to this organism.

[Reaction sequence 1 (genes listed for only part of it)]
Step 1: D-Glyceraldehyde 3-phosphate + Pyruvate <=> 1-Deoxy-D-xylulose 5-phosphate. Pyruvate + D-Glyceraldehyde 3-phosphate <=> 1-Deoxy-D-xylulose 5-phosphate + CO2 (R05636, EC 2.2.1.7). Catalysed by 1-deoxy-D-xylulose-5-phosphate synthase: Dtox_2584.
Step 2: 1-Deoxy-D-xylulose 5-phosphate => 2-C-Methyl-D-erythritol 4-phosphate. 2-C-Methyl-D-erythritol 4-phosphate + NADP+ <=> 1-Deoxy-D-xylulose 5-phosphate + NADPH + H+ (R05688, EC 1.1.1.267). Catalysed by 1-deoxy-D-xylulose-5-phosphate reductoisomerase: Dtox_3204.
Step 3: 2-C-Methyl-D-erythritol 4-phosphate => 4-(Cytidine 5'-diphospho)-2-C-methyl-D-erythritol. 2-C-Methyl-D-erythritol 4-phosphate + CTP <=> 4-(Cytidine 5'-diphospho)-2-C-methyl-D-erythritol + Diphosphate (R05633, EC 2.7.7.60). Catalysed by 2-C-methyl-D-erythritol 4-phosphate cytidylyltransferase: Dtox_0261.
Step 4: 4-(Cytidine 5'-diphospho)-2-C-methyl-D-erythritol => 2-Phospho-4-(cytidine 5'-diphospho)-2-C-methyl-D-erythritol. 4-(Cytidine 5'-diphospho)-2-C-methyl-D-erythritol + ATP <=> 2-Phospho-4-(cytidine 5'-diphospho)-2-C-methyl-D-erythritol + ADP (R05634, EC 2.7.1.148). Catalysed by 4-diphosphocytidyl-2-C-methyl-D-erythritol kinase: Dtox_0201.
Step 5: 2-Phospho-4-(cytidine 5'-diphospho)-2-C-methyl-D-erythritol => 2-C-Methyl-D-erythritol 2,4-cyclodiphosphate. 2-Phospho-4-(cytidine 5'-diphospho)-2-C-methyl-D-erythritol <=> 2-C-Methyl-D-erythritol 2,4-cyclodiphosphate + CMP (R05637, EC 4.6.1.12). Catalysed by 2-C-methyl-D-erythritol 2,4-cyclodiphosphate synthase: Dtox_0262.
Step 6: 2-C-Methyl-D-erythritol 2,4-cyclodiphosphate => 1-Hydroxy-2-methyl-2-butenyl 4-diphosphate. 2-C-Methyl-D-erythritol 2,4-cyclodiphosphate + 2 Reduced ferredoxin <=> 1-Hydroxy-2-methyl-2-butenyl 4-diphosphate + H2O + 2 Oxidized ferredoxin (R08689, EC 1.17.7.1). Catalysed by (E)-4-hydroxy-3-methylbut-2-enyl-diphosphate synthase: Dtox_3202. Alternatively: 1-Hydroxy-2-methyl-2-butenyl 4-diphosphate + H2O + Oxidized flavodoxin <=> 2-C-Methyl-D-erythritol 2,4-cyclodiphosphate + Reduced flavodoxin (R10859, EC 1.17.7.3). Catalysed by (E)-4-hydroxy-3-methylbut-2-enyl-diphosphate synthase: Dtox_3202.
Step 7: 1-Hydroxy-2-methyl-2-butenyl 4-diphosphate => Isopentenyl diphosphate. 1-Hydroxy-2-methyl-2-butenyl 4-diphosphate + 2 Reduced ferredoxin + 2 H+ <=> Isopentenyl diphosphate + 2 Oxidized ferredoxin + H2O (R05884, EC 1.17.7.4). Catalysed by 4-hydroxy-3-methylbut-2-en-1-yl diphosphate reductase: Dtox_2102.
Step 8: Isopentenyl diphosphate <=> Dimethylallyl diphosphate. Reaction R01123. No gene is listed for this step.

[Reaction sequence 2]
Step 1: Dimethylallyl diphosphate + Isopentenyl diphosphate => Geranyl diphosphate. Dimethylallyl diphosphate + Isopentenyl diphosphate <=> Diphosphate + Geranyl diphosphate (R01658, EC 2.5.1.1). Catalysed by geranylgeranyl diphosphate synthase, type II: Dtox_2586.
Step 2: Geranyl diphosphate + Isopentenyl diphosphate => trans,trans-Farnesyl diphosphate. Geranyl diphosphate + Isopentenyl diphosphate <=> Diphosphate + trans,trans-Farnesyl diphosphate (R02003, EC 2.5.1.10). Catalysed by geranylgeranyl diphosphate synthase, type II: Dtox_2586.
Step 3: trans,trans-Farnesyl diphosphate + Isopentenyl diphosphate => Geranylgeranyl diphosphate. trans,trans-Farnesyl diphosphate + Isopentenyl diphosphate <=> Diphosphate + Geranylgeranyl diphosphate (R02061, EC 2.5.1.29). Catalysed by geranylgeranyl diphosphate synthase, type II: Dtox_2586.

[Further reactions]
- Acetyl-CoA <=> Acetoacetyl-CoA. 2 Acetyl-CoA <=> CoA + Acetoacetyl-CoA (R00238, EC 2.3.1.9). Catalysed by acetyl-CoA C-acetyltransferase: Dtox_1701, Dtox_3319.
- trans-Anhydromevalonate 5-phosphate => Isopentenyl phosphate. trans-Anhydromevalonate 5-phosphate <=> Isopentenyl phosphate + CO2 (R12895, EC 4.1.1.126). Catalysed by flavin prenyltransferase: Dtox_3063.
- 1-Hydroxy-2-methyl-2-butenyl 4-diphosphate => Dimethylallyl diphosphate. Dimethylallyl diphosphate + 2 Oxidized ferredoxin + H2O <=> 1-Hydroxy-2-methyl-2-butenyl 4-diphosphate + 2 Reduced ferredoxin + 2 H+ (R08210, EC 1.17.7.4). Catalysed by 4-hydroxy-3-methylbut-2-en-1-yl diphosphate reductase: Dtox_2102.
- trans,trans-Farnesyl diphosphate => di-trans,poly-cis-Undecaprenyl diphosphate. trans,trans-Farnesyl diphosphate + 8 Isopentenyl diphosphate <=> di-trans,poly-cis-Undecaprenyl diphosphate + 8 Diphosphate (R06447, EC 2.5.1.31). Catalysed by undecaprenyl diphosphate synthase: Dtox_0991, Dtox_3207.
- trans,trans-Farnesyl diphosphate => all-trans-Heptaprenyl diphosphate. trans,trans-Farnesyl diphosphate + 4 Isopentenyl diphosphate <=> all-trans-Heptaprenyl diphosphate + 4 Diphosphate (R09247, EC 2.5.1.30). Catalysed by heptaprenyl diphosphate synthase component 2: Dtox_1248.
- trans,trans-Farnesyl diphosphate => all-trans-Octaprenyl diphosphate. trans,trans-Farnesyl diphosphate + 5 Isopentenyl diphosphate <=> all-trans-Octaprenyl diphosphate + 5 Diphosphate (R09248, EC 2.5.1.90). Catalysed by octaprenyl-diphosphate synthase: Dtox_1641.

Name of this pathway: Terpenoid backbone biosynthesis - Desulfofarcimen acetoxidans
KEGG pathway dae00900
Class: Metabolism > Metabolism of terpenoids and polyketides
